Organism: Pisum sativum
Source: MapMan bin assignment (PLAZA 5.0)

Genes assigned to this bin (2):
- Psat5g003760
- Psat7g181880

MapMan bin: Nucleotide metabolism > purines > ribonucleotide (RN) anabolism > phosphoribosyldiphosphate 5-amidotransferase
Identifier: 6.1.1.1
Parent bin: Nucleotide metabolism > purines > ribonucleotide (RN) anabolism
